# Multi-process regulation > Programmed Cell Death (PCD) system > vacuole-mediated cell death > metacaspase-like regulator (MCP1)

Organism: Lactuca sativa
Source: MapMan bin assignment (PLAZA 5.0)

Genes assigned to this bin (9):
- Lsat_1_v5_gn_1_83660
- Lsat_1_v5_gn_4_38221
- Lsat_1_v5_gn_5_108001
- Lsat_1_v5_gn_7_81920
- Lsat_1_v5_gn_7_81961
- Lsat_1_v5_gn_9_116940
- Lsat_1_v5_gn_9_116980
- Lsat_1_v5_gn_9_117000
- Lsat_1_v5_gn_9_58480

Identifier: 27.2.4.2
Parent bin: Multi-process regulation > Programmed Cell Death (PCD) system > vacuole-mediated cell death
